FAD biosynthesis in Pontivivens insulae

Class: Cofactor biosynthesis. Proteins placed by automatic annotation (unreviewed entries).

Sub-pathway: FAD from FMN
Step 1 of 1: FAD synthase (EC 2.7.7.2); riboflavin kinase (EC 2.7.1.26). Genes: ribF (POI8812_00783, A0A2R8A8D9)
  FMN + ATP + H(+) = FAD + diphosphate [RHEA:17237]
  riboflavin + ATP = FMN + ADP + H(+) [RHEA:14357]
